L-threonine biosynthesis in Marilutibacter penaei

Class: Amino-acid biosynthesis. Proteins placed by automatic annotation (unreviewed entries).

Sub-pathway: L-threonine from L-aspartate
Step 1 of 5: aspartate kinase (EC 2.7.2.4); homoserine dehydrogenase (EC 1.1.1.3). Genes: thrA (H4F99_00165, A0A7W3YCN5)
  L-aspartate + ATP = 4-phospho-L-aspartate + ADP [RHEA:23776]
  L-homoserine + NAD(+) = L-aspartate 4-semialdehyde + NADH + H(+) [RHEA:15757]
  L-homoserine + NADP(+) = L-aspartate 4-semialdehyde + NADPH + H(+) [RHEA:15761]
Step 2 of 5: aspartate-semialdehyde dehydrogenase (EC 1.2.1.11). Genes: asd (H4F99_03075, A0A7W3YDK0)
  L-aspartate 4-semialdehyde + phosphate + NADP(+) = 4-phospho-L-aspartate + NADPH + H(+) [RHEA:24284]
Step 3 of 5: homoserine dehydrogenase (EC 1.1.1.3). Genes: H4F99_06755 (A0A7W3U3C5)
  L-homoserine + NAD(+) = L-aspartate 4-semialdehyde + NADH + H(+) [RHEA:15757]
  L-homoserine + NADP(+) = L-aspartate 4-semialdehyde + NADPH + H(+) [RHEA:15761]
Step 4 of 5: homoserine kinase (EC 2.7.1.39). Genes: thrB (H4F99_00170, A0A7W3YD49)
  L-homoserine + ATP = O-phospho-L-homoserine + ADP + H(+) [RHEA:13985]

Not placed at a step:
Other members. Genes: H4F99_06260 (A0A7W3U3S7)
